Sucrose metabolism in Salipaludibacillus keqinensis

Class: Glycan biosynthesis. Proteins placed by automatic annotation (unreviewed entries).

Other members. Genes: CR194_18475 (A0A323T743)
